A KEGG organism pathway
Organism: Helicobacter gastrofelis (Prokaryotes > Bacteria > Campylobacterota > Helicobacter)
Derived from the reference map by orthology, which does not show that the pathway is active here.
Only part of this genome's gene assignments is listed here.

Reactions:
* L-Leucine <=> 4-Methyl-2-oxopentanoate. L-Leucine + 2-Oxoglutarate <=> 4-Methyl-2-oxopentanoate + L-Glutamate (R01090, EC 2.6.1.42). Catalysed by branched-chain amino acid aminotransferase: ilvE (NHP190012_09190).
* Acetyl-CoA <=> Acetoacetyl-CoA. 2 Acetyl-CoA <=> CoA + Acetoacetyl-CoA (R00238, EC 2.3.1.9). Catalysed by acetyl-CoA C-acetyltransferase: fadA (NHP190012_05980).
* Acetoacetate <=> Acetoacetyl-CoA. Succinyl-CoA + Acetoacetate <=> Succinate + Acetoacetyl-CoA (R00410, EC 2.8.3.5). Catalysed by 3-oxoacid CoA-transferase subunit A: scoA (NHP190012_05970); 3-oxoacid CoA-transferase subunit B: scoB (NHP190012_05960).
* L-Valine <=> 3-Methyl-2-oxobutanoic acid. L-Valine + 2-Oxoglutarate <=> 3-Methyl-2-oxobutanoic acid + L-Glutamate (R01214, EC 2.6.1.42). Catalysed by branched-chain amino acid aminotransferase: ilvE.
* L-Isoleucine <=> (S)-3-Methyl-2-oxopentanoic acid. L-Isoleucine + 2-Oxoglutarate <=> (S)-3-Methyl-2-oxopentanoic acid + L-Glutamate (R02199, EC 2.6.1.42). Catalysed by branched-chain amino acid aminotransferase: ilvE.

The pathway described above: Valine, leucine and isoleucine degradation - Helicobacter gastrofelis
KEGG pathway hga00280
Class: Metabolism > Amino acid metabolism
